L-threonine biosynthesis in Paenibacillus validus

Class: Amino-acid biosynthesis. Proteins placed by automatic annotation (unreviewed entries).

Sub-pathway: L-threonine from L-aspartate
Step 1 of 5: aspartate kinase (EC 2.7.2.4). Genes: dapG (GNP93_07230, A0A7X2ZAE1), GNP93_13015 (A0A7X3CSB4)
  L-aspartate + ATP = 4-phospho-L-aspartate + ADP [RHEA:23776]
Step 2 of 5: aspartate-semialdehyde dehydrogenase (EC 1.2.1.11). Genes: asd (GNP93_07235, A0A7X2Z908)
  L-aspartate 4-semialdehyde + phosphate + NADP(+) = 4-phospho-L-aspartate + NADPH + H(+) [RHEA:24284]
Step 3 of 5: homoserine dehydrogenase (EC 1.1.1.3). Genes: GNP93_00500 (A0A7X3CQ08)
  L-homoserine + NADP(+) = L-aspartate 4-semialdehyde + NADPH + H(+) [RHEA:15761]
Step 4 of 5: homoserine kinase (EC 2.7.1.39). Genes: thrB (GNP93_00510, A0A7X3CRN3)
  L-homoserine + ATP = O-phospho-L-homoserine + ADP + H(+) [RHEA:13985]
Step 5 of 5: threonine synthase (EC 4.2.3.1). Genes: GNP93_06485 (A0A7X2Z8L1), GNP93_00505 (A0A7X3CQX7)
  O-phospho-L-homoserine + H2O = L-threonine + phosphate [RHEA:10840]
